MapMan bin: Protein modification > phosphorylation > CAMK protein kinase superfamily > SNF1-related SnRK1 kinase complex > regulatory subunit beta
Species: Aegilops tauschii
Database: MapMan bin assignment (PLAZA 5.0)
Identifier: 18.4.5.1.2
Parent bin: Protein modification > phosphorylation > CAMK protein kinase superfamily > SNF1-related SnRK1 kinase complex

Genes assigned to this bin (4):
AET4Gv20469200, AET1Gv20730900, AET1Gv20010200, AET2Gv20196200
